Organism: Durio zibethinus
Source: MapMan bin assignment (PLAZA 5.0)

Genes assigned to this bin (4):
Duzib160G0391, Duzib192G0237, Duzib235G0971, Duzib168G2000

MapMan bin: Protein biosynthesis > ribosome biogenesis > large ribosomal subunit (LSU) > LSU proteome > component RPL28
Identifier: 17.1.2.1.29
Parent bin: Protein biosynthesis > ribosome biogenesis > large ribosomal subunit (LSU) > LSU proteome
